FoxO signaling pathway - Arvicola amphibius (Eurasian water vole)
KEGG pathway aamp04068
Organism: Arvicola amphibius (Eurasian water vole) (Eukaryotes > Animals > Mammals > Rodents)
The steps and any description are KEGG's general ones. This genome's genes are matched to them by orthology.
Class: Environmental Information Processing > Signal transduction

## Interactions and regulation (reference wiring, genes placed by orthology)
- Tgfb1/Tgfb2/Tgfb3 activates Tgfbr1/Tgfbr2.
- Tgfbr1/Tgfbr2 activates Smad3.
- ADP activates Stk11.
- Stk11 activates Prkaa1 group (Prkaa1, Prkaa2, Prkab2, Prkab1, Prkag2, Prkag3, Prkag1) and Foxo1 group (Foxo1, Foxo3, Foxo4, Foxo6) by phosphorylation.
- Prkaa1 group activates Foxo1 group by phosphorylation.
- AMP activates Stk11.
- Smad4 activates Smad3.
- Mapk9/Mapk10/Mapk8 activates Foxo1 group by phosphorylation.
- Stk4 activates Foxo1 group by phosphorylation.
- Nlk inhibits Foxo1 group by phosphorylation.
- Igf1 activates Igf1r.
- Igf1r activates Irs1 group (Irs1, Irs2, Irs4, 119824895 [IRS3]).
- Irs1 group activates Pik3cb group (Pik3cb, Pik3cd, Pik3ca, Pik3r1, Pik3r2, 119817743 [PIK3R1_2_3]).
- Pik3cb group activates Phosphatidylinositol-3,4,5-trisphosphate.
- Phosphatidylinositol-3,4,5-trisphosphate activates Pdpk1.
- Pdpk1 activates Chuk/Ikbkb, Akt1/Akt2/Akt3 and Sgk1/Sgk2/119826673 [SGK3] by phosphorylation.
- Sgk1/Sgk2/119826673 [SGK3] inhibits Foxo1 group by phosphorylation.
- Akt1/Akt2/Akt3 activates Chuk/Ikbkb by phosphorylation.
- Akt1/Akt2/Akt3 inhibits Foxo1 group by phosphorylation.
- Chuk/Ikbkb inhibits Foxo1 group by phosphorylation.
- Chuk/Ikbkb inhibits Pten.
- Pten inhibits Phosphatidylinositol-3,4,5-trisphosphate by dephosphorylation.
- Ins activates Insr.
- Insr activates Irs1 group.
- Setd7 inhibits Foxo1 group by methylation.
- L-Glutamate activates Grm1.
- Grm1 binds Homer2/Homer1/Homer3 and Agap2.
- Homer2/Homer1/Homer3 indirectly activates Pik3cb group.
- Agap2 indirectly activates Pik3cb group.
- Il6 indirectly activates Stat3.
- Stat3 activates Foxo1 group.
- Il10 indirectly activates Stat3.
- Csnk1e activates Foxo1 group by phosphorylation.
- Mapk11 group (Mapk11, Mapk12, Mapk13, Mapk14) activates Foxo1 group by phosphorylation.
- Cdk2 inhibits Foxo1 group by phosphorylation.
- Prmt1 activates Foxo1 group by methylation.
- Usp7 inhibits Foxo1 group.
- Foxo1 group induces expression of Ccnb1 group (Ccnb1, Ccnb2, Ccnb3, 119805267 [CCNB1]), Ccnd1/Ccnd2, Ccng2, 119817430 [CDKN2B], Cdkn2d, Cdkn1a, Cdkn1b, Rbl2, Plk1 group (Plk1, Plk2, Plk3, Plk4), Gadd45a/Gadd45g/Gadd45b, Faslg, Bcl2l11, Tnfsf10, Bcl6, Bnip3, Atg12, Gabarapl2 group (Gabarapl2, Gabarapl1, Gabarap, 119810749 [GABARAP], 119827677 [GABARAP]), Cat, Sod2, Atm, Pck2/Pck1, G6pc1/G6pc3/G6pc2, Il7r, Klf2, S1pr1/S1pr4, Rag1/Rag2, Fbxo25/Fbxo32 and Depp1.
- Egf activates Egfr.
- Egfr activates Grb2.
- Grb2 activates Sos1/Sos2.
- Sos1/Sos2 activates Hras group (Hras, Kras, Nras, 119804230 [KRAS]).
- Hras group activates Braf group (Braf, Raf1, Araf, 119805902 [RAF1]).
- Braf group activates Map2k1/Map2k2 by phosphorylation.
- Map2k1/Map2k2 activates Mapk3/Mapk1 by phosphorylation.
- Mapk3/Mapk1 inhibits Foxo1 group by phosphorylation.

## Genes
- Pik3cb (119810503): phosphatidylinositol 4,5-bisphosphate 3-kinase catalytic subunit beta isoform isoform X1 [K00922; EC 2.7.1.153]
- Pik3cd (119816315): phosphatidylinositol 4,5-bisphosphate 3-kinase catalytic subunit delta isoform isoform X1 [K00922; EC 2.7.1.153]
- Pik3ca (119826317): LOW QUALITY PROTEIN: phosphatidylinositol 4,5-bisphosphate 3-kinase catalytic subunit alpha isoform [K00922; EC 2.7.1.153]
- G6pc1 (119812167): glucose-6-phosphatase catalytic subunit 1 [K01084; EC 3.1.3.9]
- G6pc3 (119812873): glucose-6-phosphatase 3 [K01084; EC 3.1.3.9]
- G6pc2 (119819699): LOW QUALITY PROTEIN: glucose-6-phosphatase 2 [K01084; EC 3.1.3.9]
- Pten (119806133): LOW QUALITY PROTEIN: phosphatidylinositol 3,4,5-trisphosphate 3-phosphatase and dual-specificity protein phosphatase PTEN [K01110; EC 3.1.3.16, 3.1.3.48, 3.1.3.67]
- Pck2 (119800022): phosphoenolpyruvate carboxykinase [GTP], mitochondrial isoform X1 [K01596; EC 4.1.1.32]
- Pck1 (119814634): phosphoenolpyruvate carboxykinase, cytosolic [GTP] [K01596; EC 4.1.1.32]
- Cdk2 (119803337): cyclin-dependent kinase 2 isoform X1 [K02206; EC 2.7.11.22]
- Pik3r1 (119808979): phosphatidylinositol 3-kinase regulatory subunit alpha isoform X1 [K02649]
- Pik3r2 (119812102): phosphatidylinositol 3-kinase regulatory subunit beta [K02649]
- 119817743: phosphoinositide-3-kinase regulatory subunit alpha/beta/delta [K02649]
- Hras (119800249): GTPase HRas isoform X1 [K02833]
- Sos1 (119806329): LOW QUALITY PROTEIN: son of sevenless homolog 1 [K03099]
- Sos2 (119818434): son of sevenless homolog 2 isoform X1 [K03099]
- Cat (119815810): catalase [K03781; EC 1.11.1.6]
- 119805439: LOW QUALITY PROTEIN: S-phase kinase-associated protein 2-like [K03875]
- 119805441: S-phase kinase-associated protein 2-like [K03875]
- 119805442: S-phase kinase-associated protein 2-like [K03875]
- Skp2 (119809590): S-phase kinase-associated protein 2 isoform X1 [K03875]
- S1pr1 (119801388): sphingosine 1-phosphate receptor 1 [K04288]
- S1pr4 (119822974): sphingosine 1-phosphate receptor 4 [K04293]
- Egf (119800992): pro-epidermal growth factor [K04357]
- Egfr (119812357): epidermal growth factor receptor isoform X1 [K04361; EC 2.7.10.1]
- Grb2 (119813014): growth factor receptor-bound protein 2 [K04364]
- Braf (119806667): LOW QUALITY PROTEIN: serine/threonine-protein kinase B-raf [K04365; EC 2.7.11.1]
- 119805902: RAF proto-oncogene serine/threonine-protein kinase [K04366; EC 2.7.11.1]
- Raf1 (119808272): RAF proto-oncogene serine/threonine-protein kinase isoform X1 [K04366; EC 2.7.11.1]
- Map2k1 (119809903): dual specificity mitogen-activated protein kinase kinase 1 [K04368; EC 2.7.12.2]
- Map2k2 (119827491): dual specificity mitogen-activated protein kinase kinase 2 [K04369; EC 2.7.12.2]
- Mapk3 (119813356): mitogen-activated protein kinase 3 [K04371; EC 2.7.11.24]
- Mapk1 (119824680): mitogen-activated protein kinase 1 [K04371; EC 2.7.11.24]
- Tgfbr2 (119810460): TGF-beta receptor type-2 isoform X1 [K04388; EC 2.7.11.30]
- Faslg (119827881): tumor necrosis factor ligand superfamily member 6 [K04389]
- Gadd45a (119807493): growth arrest and DNA damage-inducible protein GADD45 alpha [K04402]
- Gadd45g (119816942): growth arrest and DNA damage-inducible protein GADD45 gamma isoform X1 [K04402]
- Gadd45b (119822349): growth arrest and DNA damage-inducible protein GADD45 beta [K04402]
- Stk4 (119815394): serine/threonine-protein kinase 4 [K04411]
- Mapk9 (119811270): LOW QUALITY PROTEIN: mitogen-activated protein kinase 9 [K04440; EC 2.7.11.24]
- Mapk10 (119813574): mitogen-activated protein kinase 10 [K04440; EC 2.7.11.24]
- Mapk8 (119827427): mitogen-activated protein kinase 8 isoform X1 [K04440; EC 2.7.11.24]
- Mapk11 (119822988): mitogen-activated protein kinase 11 [K04441; EC 2.7.11.24]
- Mapk12 (119823276): mitogen-activated protein kinase 12 [K04441; EC 2.7.11.24]
- Mapk13 (119823839): mitogen-activated protein kinase 13 isoform X1 [K04441; EC 2.7.11.24]
- Mapk14 (119823840): mitogen-activated protein kinase 14 isoform X1 [K04441; EC 2.7.11.24]
- Akt1 (119818643): RAC-alpha serine/threonine-protein kinase isoform X1 [K04456; EC 2.7.11.1]
- Akt2 (119820487): RAC-beta serine/threonine-protein kinase [K04456; EC 2.7.11.1]
- Akt3 (119827246): RAC-gamma serine/threonine-protein kinase isoform X1 [K04456; EC 2.7.11.1]
- Chuk (119816335): inhibitor of nuclear factor kappa-B kinase subunit alpha isoform X1 [K04467; EC 2.7.11.10]
- Nlk (119812516): serine/threonine-protein kinase NLK [K04468; EC 2.7.11.24]
- Crebbp (119811558): LOW QUALITY PROTEIN: CREB-binding protein [K04498; EC 2.3.1.48]
- Ep300 (119822927): histone acetyltransferase p300 [K04498; EC 2.3.1.48]
- Smad4 (119814141): mothers against decapentaplegic homolog 4 [K04501]
- Ccnd1 (119827335): G1/S-specific cyclin-D1 [K04503]
- Ins (119805421): insulin [K04526]
- Insr (119825604): insulin receptor isoform X1 [K04527; EC 2.7.10.1]
- Sod2 (119821107): superoxide dismutase [Mn], mitochondrial [K04564; EC 1.15.1.1]
- Grm1 (119821203): metabotropic glutamate receptor 1 [K04603]
- Tgfbr1 (119826264): TGF-beta receptor type-1 isoform X1 [K04674; EC 2.7.11.30]
- 119817430: cyclin-dependent kinase inhibitor 2B [K04685]
- Stat3 (119811206): signal transducer and activator of transcription 3 isoform X1 [K04692]
- Tnfsf10 (119826387): tumor necrosis factor ligand superfamily member 10 [K04721]
- Atm (119809052): serine-protein kinase ATM isoform X1 [K04728; EC 2.7.11.1]
- Il7r (119810072): interleukin-7 receptor subunit alpha [K05072]
- Igf1r (119802616): insulin-like growth factor 1 receptor [K05087; EC 2.7.10.1]
- Il6 (119808459): interleukin-6 [K05405]
- Il10 (119827837): interleukin-10 [K05443]
- Igf1 (119803277): insulin-like growth factor I isoform X1 [K05459]
- 119805267: G2\/mitotic-specific cyclin-B1-like [K05868]
- Ccnb1 (119810462): G2/mitotic-specific cyclin-B1 [K05868]
- Pdpk1 (119813044): 3-phosphoinositide-dependent protein kinase 1 [K06276; EC 2.7.11.1]
- Cdkn2d (119810118): cyclin-dependent kinase 4 inhibitor D [K06623]
- Cdkn1b (119807071): cyclin-dependent kinase inhibitor 1B [K06624]
- Cdkn1a (119823049): cyclin-dependent kinase inhibitor 1 [K06625]
- Plk1 (119815249): serine/threonine-protein kinase PLK1 [K06631; EC 2.7.11.21]
- Mdm2 (119803501): E3 ubiquitin-protein ligase Mdm2 [K06643; EC 2.3.2.27]
- Irs2 (119813278): insulin receptor substrate 2 [K07187]
- Slc2a4 (119812189): solute carrier family 2, facilitated glucose transporter member 4 isoform X1 [K07191]
- Prkaa1 (119810200): 5'-AMP-activated protein kinase catalytic subunit alpha-1 isoform X1 [K07198; EC 2.7.11.31]
- Prkaa2 (119816370): 5'-AMP-activated protein kinase catalytic subunit alpha-2 isoform X1 [K07198; EC 2.7.11.31]
- Prkab2 (119801352): 5'-AMP-activated protein kinase subunit beta-2 isoform X1 [K07199]
- Prkab1 (119825157): 5'-AMP-activated protein kinase subunit beta-1 [K07199]
- Prkag2 (119806497): 5'-AMP-activated protein kinase subunit gamma-2 isoform X1 [K07200]
- Prkag3 (119820999): 5'-AMP-activated protein kinase subunit gamma-3 [K07200]
- Prkag1 (119822790): 5'-AMP-activated protein kinase subunit gamma-1 isoform X1 [K07200]
- Foxo1 (119826452): forkhead box protein O1 [K07201]
- Ikbkb (119812324): inhibitor of nuclear factor kappa-B kinase subunit beta [K07209; EC 2.7.11.10]
- Stk11 (119813272): serine/threonine-protein kinase STK11 isoform X1 [K07298; EC 2.7.11.1]
- 119804230: GTPase KRas [K07827]
- Kras (119806318): GTPase KRas isoform X1 [K07827]
- Nras (119801497): GTPase NRas [K07828]
- Atg12 (119814912): ubiquitin-like protein ATG12 isoform X1 [K08336]
- Gabarapl2 (119801946): gamma-aminobutyric acid receptor-associated protein-like 2 [K08341]
- Gabarapl1 (119807901): gamma-aminobutyric acid receptor-associated protein-like 1 [K08341]
- 119810749: gamma-aminobutyric acid receptor-associated protein-like 2 [K08341]
- Gabarap (119811658): gamma-aminobutyric acid receptor-associated protein [K08341]
- 119827677: gamma-aminobutyric acid receptor-associated protein-like 1 [K08341]
- Araf (119805132): serine/threonine-protein kinase A-Raf isoform X1 [K08845; EC 2.7.11.1]
- Plk2 (119809556): serine\/threonine-protein kinase PLK2 [K08861; EC 2.7.11.21]
- Plk3 (119816900): serine\/threonine-protein kinase PLK3 [K08862; EC 2.7.11.21]
- Plk4 (119826195): serine\/threonine-protein kinase PLK4 isoform X1 [K08863; EC 2.7.11.21]
- Csnk1e (119822771): casein kinase I isoform X1 [K08960; EC 2.7.11.1]
- Foxg1 (119819695): forkhead box protein G [K09385]
- Foxo3 (119820620): forkhead box protein O3 [K09408]
- Ccng2 (119817485): cyclin-G2 [K10146]
- Ccnd2 (119808297): G1/S-specific cyclin-D2 [K10151]
- Fbxo25 (119812139): F-box only protein 25 [K10305]
- Fbxo32 (119822849): F-box only protein 32 [K10305]
- Rag1 (119815688): V(D)J recombination-activating protein 1 [K10628; EC 2.3.2.27]
- Rag2 (119815842): recombination-activating protein 2 [K10988]
- Sirt1 (119822232): NAD-dependent protein deacetylase sirtuin-1 isoform X1 [K11411; EC 2.3.1.286]
- Setd7 (119826811): histone-lysine N-methyltransferase SETD7 [K11431; EC 2.1.1.364]
- Prmt1 (119802993): protein arginine N-methyltransferase 1 isoform X1 [K11434; EC 2.1.1.319]
- Usp7 (119811912): ubiquitin carboxyl-terminal hydrolase 7 isoform X1 [K11838; EC 3.4.19.12]
- Foxo4 (119804749): forkhead box protein O4 [K12358]
- Sgk1 (119821263): serine/threonine-protein kinase Sgk1 isoform X1 [K13302; EC 2.7.11.1]
- Sgk2 (119814095): serine/threonine-protein kinase Sgk2 [K13303; EC 2.7.11.1]
- 119826673: serine/threonine-protein kinase Sgk3 [K13304; EC 2.7.11.1]
- Tgfb1 (119821456): transforming growth factor beta-1 proprotein isoform X1 [K13375]
- Tgfb2 (119827432): transforming growth factor beta-2 proprotein isoform X1 [K13376]
- Tgfb3 (119819138): transforming growth factor beta-3 proprotein [K13377]
- Homer2 (119802682): homer [K15010]
- Homer1 (119809669): homer [K15010]
- Homer3 (119812385): homer [K15010]
- Bnip3 (119820544): BCL2/adenovirus E1B 19 kDa protein-interacting protein 3 [K15464]
- Bcl6 (119824764): B-cell lymphoma 6 protein [K15618]
- Irs1 (119820738): insulin receptor substrate 1 [K16172]
- Rbl2 (119802072): retinoblastoma-like protein 2 isoform X1 [K16332]
- Bcl2l11 (119814996): bcl-2-like protein 11 isoform X1 [K16341]
- 119824895: insulin receptor substrate 1-like [K17445]
- Irs4 (119805566): LOW QUALITY PROTEIN: insulin receptor substrate 4 [K17446]
- Klf2 (119812445): krueppel-like factor 2 [K17845]
- Foxo6 (119816080): forkhead box protein O6 [K17847]
- Agap2 (119803316): arf-GAP with GTPase, ANK repeat and PH domain-containing protein 2 isoform X1 [K17848]
- Ccnb2 (119809842): G2/mitotic-specific cyclin-B2 [K21770]
- Ccnb3 (119804979): G2/mitotic-specific cyclin-B3 [K21771]
- Smad3 (119809845): mothers against decapentaplegic homolog 3 [K23605]
- Depp1 (119808230): protein DEPP1 [K27679]
